Tetrahydrofolate biosynthesis in Flavobacterium subsaxonicum WB 4.1-42 = DSM 21790

Class: Cofactor biosynthesis. Proteins placed by automatic annotation (unreviewed entries).

Sub-pathway: 2-amino-4-hydroxy-6-hydroxymethyl-7,8-dihydropteridine diphosphate from 7,8-dihydroneopterin triphosphate
Step 3 of 4: dihydroneopterin aldolase (EC 4.1.2.25). Genes: Q766_11440 (A0A0A2MJD0)
  7,8-dihydroneopterin = 6-hydroxymethyl-7,8-dihydropterin + glycolaldehyde [RHEA:10540]

Sub-pathway: 7,8-dihydrofolate from 2-amino-4-hydroxy-6-hydroxymethyl-7,8-dihydropteridine diphosphate and 4-aminobenzoate
Step 1 of 2: dihydropteroate synthase (EC 2.5.1.15). Genes: Q766_12055 (A0A0A2MJN4)
  (7,8-dihydropterin-6-yl)methyl diphosphate + 4-aminobenzoate = 7,8-dihydropteroate + diphosphate [RHEA:19949]

Sub-pathway: 5,6,7,8-tetrahydrofolate from 7,8-dihydrofolate
Step 1 of 1: dihydrofolate reductase (EC 1.5.1.3). Genes: Q766_04230 (A0A0A2MRF7)
  (6S)-5,6,7,8-tetrahydrofolate + NADP(+) = 7,8-dihydrofolate + NADPH + H(+) [RHEA:15009]

Not placed at a step:
Other members. Genes: Q766_20035 (A0A0A2MEB7)
